# Fatty acid degradation - Sporisorium graminicola
KEGG pathway sgra00071
Organism: Sporisorium graminicola (Eukaryotes > Fungi > Basidiomycetes > Ustilaginomycetes)
Projected from a reference pathway through KEGG orthologs, so not all of it need apply to this organism.
Class: Metabolism > Lipid metabolism

## beta-Oxidation (module M00087, complete in this genome)
1. Palmitoyl-CoA => trans-Hexadec-2-enoyl-CoA. Palmitoyl-CoA + FAD <=> trans-Hexadec-2-enoyl-CoA + FADH2 (R01279, EC 1.3.3.6, 1.3.8.7). Catalysed by acyl-CoA oxidase: EX895_003746, EX895_005062, EX895_005771; acyl-CoA dehydrogenase: EX895_000922, EX895_004173, EX895_006100.
2. trans-Hexadec-2-enoyl-CoA <=> (S)-3-Hydroxyhexadecanoyl-CoA. (S)-3-Hydroxyhexadecanoyl-CoA <=> trans-Hexadec-2-enoyl-CoA + H2O (R04738, EC 4.2.1.17). Catalysed by enoyl-CoA hydratase: EX895_002522.
3. (S)-3-Hydroxyhexadecanoyl-CoA <=> 3-Oxopalmitoyl-CoA. (S)-3-Hydroxyhexadecanoyl-CoA + NAD+ <=> 3-Oxopalmitoyl-CoA + NADH + H+ (R04737, EC 1.1.1.35). Catalysed by 3-hydroxyacyl-CoA dehydrogenase: EX895_000276, EX895_006148.
4. 3-Oxopalmitoyl-CoA <=> Tetradecanoyl-CoA + Acetyl-CoA. Tetradecanoyl-CoA + Acetyl-CoA <=> CoA + 3-Oxopalmitoyl-CoA (R03991, EC 2.3.1.16). Catalysed by acetyl-CoA acyltransferase 2: EX895_005549; acetyl-CoA acyltransferase 1: EX895_003922, EX895_005374, EX895_006138.
5. Tetradecanoyl-CoA => trans-Tetradec-2-enoyl-CoA. Tetradecanoyl-CoA + FAD <=> trans-Tetradec-2-enoyl-CoA + FADH2 (R03990, EC 1.3.3.6, 1.3.8.7). Catalysed by acyl-CoA oxidase: EX895_003746, EX895_005062, EX895_005771; acyl-CoA dehydrogenase: EX895_000922, EX895_004173, EX895_006100.
6. trans-Tetradec-2-enoyl-CoA <=> (S)-3-Hydroxytetradecanoyl-CoA. (S)-3-Hydroxytetradecanoyl-CoA <=> trans-Tetradec-2-enoyl-CoA + H2O (R04740, EC 4.2.1.17). Catalysed by enoyl-CoA hydratase: EX895_002522.
7. (S)-3-Hydroxytetradecanoyl-CoA <=> 3-Oxotetradecanoyl-CoA. (S)-3-Hydroxytetradecanoyl-CoA + NAD+ <=> 3-Oxotetradecanoyl-CoA + NADH (R04739, EC 1.1.1.35). Catalysed by 3-hydroxyacyl-CoA dehydrogenase: EX895_000276, EX895_006148.
8. 3-Oxotetradecanoyl-CoA <=> Lauroyl-CoA + Acetyl-CoA. Lauroyl-CoA + Acetyl-CoA <=> CoA + 3-Oxotetradecanoyl-CoA (R03858, EC 2.3.1.16). Catalysed by acetyl-CoA acyltransferase 2: EX895_005549; acetyl-CoA acyltransferase 1: EX895_003922, EX895_005374, EX895_006138.
9. Lauroyl-CoA => 2-trans-Dodecenoyl-CoA. Lauroyl-CoA + FAD <=> 2-trans-Dodecenoyl-CoA + FADH2 (R03857, EC 1.3.3.6, 1.3.8.7). Catalysed by acyl-CoA oxidase: EX895_003746, EX895_005062, EX895_005771; acyl-CoA dehydrogenase: EX895_000922, EX895_004173, EX895_006100.
10. 2-trans-Dodecenoyl-CoA <=> (S)-3-Hydroxydodecanoyl-CoA. (S)-3-Hydroxydodecanoyl-CoA <=> 2-trans-Dodecenoyl-CoA + H2O (R04170, EC 4.2.1.17). Catalysed by enoyl-CoA hydratase: EX895_002522.
11. (S)-3-Hydroxydodecanoyl-CoA <=> 3-Oxododecanoyl-CoA. (S)-3-Hydroxydodecanoyl-CoA + NAD+ <=> 3-Oxododecanoyl-CoA + NADH + H+ (R04741, EC 1.1.1.35). Catalysed by 3-hydroxyacyl-CoA dehydrogenase: EX895_000276, EX895_006148.
12. 3-Oxododecanoyl-CoA <=> Decanoyl-CoA + Acetyl-CoA. Decanoyl-CoA + Acetyl-CoA <=> CoA + 3-Oxododecanoyl-CoA (R04742, EC 2.3.1.16). Catalysed by acetyl-CoA acyltransferase 2: EX895_005549; acetyl-CoA acyltransferase 1: EX895_003922, EX895_005374, EX895_006138.
13. Decanoyl-CoA => trans-Dec-2-enoyl-CoA. Decanoyl-CoA + FAD <=> trans-Dec-2-enoyl-CoA + FADH2 (R04754, EC 1.3.3.6, 1.3.8.7). Catalysed by acyl-CoA oxidase: EX895_003746, EX895_005062, EX895_005771; acyl-CoA dehydrogenase: EX895_000922, EX895_004173, EX895_006100.
14. trans-Dec-2-enoyl-CoA <=> (S)-Hydroxydecanoyl-CoA. (S)-Hydroxydecanoyl-CoA <=> trans-Dec-2-enoyl-CoA + H2O (R04744, EC 4.2.1.17). Catalysed by enoyl-CoA hydratase: EX895_002522.
15. (S)-Hydroxydecanoyl-CoA <=> 3-Oxodecanoyl-CoA. (S)-Hydroxydecanoyl-CoA + NAD+ <=> 3-Oxodecanoyl-CoA + NADH + H+ (R04743, EC 1.1.1.35). Catalysed by 3-hydroxyacyl-CoA dehydrogenase: EX895_000276, EX895_006148.
16. 3-Oxodecanoyl-CoA <=> Octanoyl-CoA + Acetyl-CoA. Octanoyl-CoA + Acetyl-CoA <=> CoA + 3-Oxodecanoyl-CoA (R03778, EC 2.3.1.16). Catalysed by acetyl-CoA acyltransferase 2: EX895_005549; acetyl-CoA acyltransferase 1: EX895_003922, EX895_005374, EX895_006138.
17. Octanoyl-CoA => trans-Oct-2-enoyl-CoA. Octanoyl-CoA + FAD <=> trans-Oct-2-enoyl-CoA + FADH2 (R03777, EC 1.3.3.6, 1.3.8.7). Catalysed by acyl-CoA oxidase: EX895_003746, EX895_005062, EX895_005771; acyl-CoA dehydrogenase: EX895_000922, EX895_004173, EX895_006100.
18. trans-Oct-2-enoyl-CoA <=> (S)-3-Hydroxyoctanoyl-CoA. (S)-3-Hydroxyoctanoyl-CoA <=> trans-Oct-2-enoyl-CoA + H2O (R04746, EC 4.2.1.17). Catalysed by enoyl-CoA hydratase: EX895_002522.
19. (S)-3-Hydroxyoctanoyl-CoA <=> 3-Oxooctanoyl-CoA. (S)-3-Hydroxyoctanoyl-CoA + NAD+ <=> 3-Oxooctanoyl-CoA + NADH + H+ (R04745, EC 1.1.1.35). Catalysed by 3-hydroxyacyl-CoA dehydrogenase: EX895_000276, EX895_006148.
20. 3-Oxooctanoyl-CoA <=> Hexanoyl-CoA + Acetyl-CoA. Hexanoyl-CoA + Acetyl-CoA <=> CoA + 3-Oxooctanoyl-CoA (R04747, EC 2.3.1.16). Catalysed by acetyl-CoA acyltransferase 2: EX895_005549; acetyl-CoA acyltransferase 1: EX895_003922, EX895_005374, EX895_006138.
21. Hexanoyl-CoA => trans-Hex-2-enoyl-CoA. Hexanoyl-CoA + FAD <=> trans-Hex-2-enoyl-CoA + FADH2 (R04751, EC 1.3.3.6, 1.3.8.5, 1.3.8.7). Catalysed by acyl-CoA oxidase: EX895_003746, EX895_005062, EX895_005771; acyl-CoA dehydrogenase: EX895_000922, EX895_004173, EX895_006100; short-chain 2-methylacyl-CoA dehydrogenase: EX895_003668.
22. trans-Hex-2-enoyl-CoA <=> (S)-Hydroxyhexanoyl-CoA. (S)-Hydroxyhexanoyl-CoA <=> trans-Hex-2-enoyl-CoA + H2O (R04749, EC 4.2.1.17). Catalysed by enoyl-CoA hydratase: EX895_002522.
23. (S)-Hydroxyhexanoyl-CoA <=> 3-Oxohexanoyl-CoA. (S)-Hydroxyhexanoyl-CoA + NAD+ <=> 3-Oxohexanoyl-CoA + NADH + H+ (R04748, EC 1.1.1.35). Catalysed by 3-hydroxyacyl-CoA dehydrogenase: EX895_000276, EX895_006148.
24. 3-Oxohexanoyl-CoA <=> Butanoyl-CoA + Acetyl-CoA. Acetyl-CoA + Butanoyl-CoA <=> CoA + 3-Oxohexanoyl-CoA (R01177, EC 2.3.1.16, 2.3.1.9). Catalysed by acetyl-CoA C-acetyltransferase: EX895_006586; acetyl-CoA acyltransferase 2: EX895_005549; acetyl-CoA acyltransferase 1: EX895_003922, EX895_005374, EX895_006138.
25. Butanoyl-CoA => Crotonoyl-CoA. Butanoyl-CoA + FAD <=> FADH2 + Crotonoyl-CoA (R01175, EC 1.3.3.6, 1.3.8.7). Catalysed by acyl-CoA oxidase: EX895_003746, EX895_005062, EX895_005771; acyl-CoA dehydrogenase: EX895_000922, EX895_004173, EX895_006100; short-chain 2-methylacyl-CoA dehydrogenase: EX895_003668.
26. Crotonoyl-CoA <=> (S)-3-Hydroxybutanoyl-CoA. (S)-3-Hydroxybutanoyl-CoA <=> Crotonoyl-CoA + H2O (R03026, EC 4.2.1.17). Catalysed by enoyl-CoA hydratase: EX895_002522.
27. (S)-3-Hydroxybutanoyl-CoA <=> Acetoacetyl-CoA. (S)-3-Hydroxybutanoyl-CoA + NAD+ <=> Acetoacetyl-CoA + NADH + H+ (R01975, EC 1.1.1.35). Catalysed by 3-hydroxyacyl-CoA dehydrogenase: EX895_000276, EX895_006148.
28. Acetoacetyl-CoA <=> Acetyl-CoA. 2 Acetyl-CoA <=> CoA + Acetoacetyl-CoA (R00238, EC 2.3.1.16, 2.3.1.9). Catalysed by acetyl-CoA C-acetyltransferase: EX895_006586; acetyl-CoA acyltransferase 2: EX895_005549; acetyl-CoA acyltransferase 1: EX895_003922, EX895_005374, EX895_006138.

## Further reactions
  Hexadecanoic acid <=> Palmitoyl-CoA. ATP + Hexadecanoic acid + CoA <=> AMP + Palmitoyl-CoA + Diphosphate (R01280, EC 6.2.1.3). Catalysed by long-chain-fatty-acid---CoA ligase: EX895_001171, EX895_002818.
  Glutaryl-CoA => Crotonoyl-CoA. Glutaryl-CoA + FAD <=> FADH2 + Crotonoyl-CoA + CO2 (R02487, EC 1.3.8.6). Catalysed by glutaryl-CoA dehydrogenase: EX895_001694.
  cis,cis-3,6-Dodecadienoyl-CoA <=> trans,cis-Lauro-2,6-dienoyl-CoA (R04756, EC 5.3.3.8). Catalysed by Delta3-Delta2-enoyl-CoA isomerase: EX895_004388.
  Primary alcohol <=> Aldehyde. Primary alcohol + NAD+ <=> Aldehyde + NADH + H+ (R00623, EC 1.1.1.1). Catalysed by S-(hydroxymethyl)glutathione dehydrogenase / alcohol dehydrogenase: EX895_003730; alcohol dehydrogenase, propanol-preferring: EX895_004075, EX895_005443.
  Aldehyde <=> Fatty acid. Aldehyde + NAD+ + H2O <=> Fatty acid + NADH + H+ (R00631, EC 1.2.1.3). Catalysed by aldehyde dehydrogenase (NAD+): EX895_004196, EX895_005160, EX895_005421, EX895_006496; aldehyde dehydrogenase family 7 member A1: EX895_001107.
  Fatty acid => omega-Hydroxy fatty acid. Fatty acid + Oxygen + [Reduced NADPH---hemoprotein reductase] <=> omega-Hydroxy fatty acid + [Oxidized NADPH---hemoprotein reductase] + H2O (R01348, EC 1.14.14.80). Catalysed by long-chain fatty acid omega-monooxygenase: EX895_002629.

## Modules complete in this genome
  beta-Oxidation, acyl-CoA synthesis (M00086)
  beta-Oxidation (M00087)
